Protoporphyrin-IX biosynthesis in Passerina amoena

Class: Porphyrin-containing compound metabolism. Proteins placed by automatic annotation (unreviewed entries).

Sub-pathway: 5-aminolevulinate from glycine
Step 1 of 1: 5-aminolevulinate synthase (EC 2.3.1.37). Genes: Alas1 (PASAMO_R06938, A0A852D2G8)
  succinyl-CoA + glycine + H(+) = 5-aminolevulinate + CO2 + CoA [RHEA:12921]

Sub-pathway: coproporphyrinogen-III from 5-aminolevulinate
Step 1 of 4: porphobilinogen synthase (EC 4.2.1.24). Genes: Alad (PASAMO_R10583, A0A852CU86)
  2 5-aminolevulinate = porphobilinogen + 2 H2O + H(+) [RHEA:24064]
Step 3 of 4: uroporphyrinogen-III synthase (EC 4.2.1.75). Genes: Uros (PASAMO_R13330, A0A852D1Y3)
  hydroxymethylbilane = uroporphyrinogen III + H2O [RHEA:18965]
Step 4 of 4: uroporphyrinogen decarboxylase (EC 4.1.1.37). Genes: Urod (PASAMO_R11167, A0A852DIT5)
  uroporphyrinogen III + 4 H(+) = coproporphyrinogen III + 4 CO2 [RHEA:19865]
  uroporphyrinogen I + 4 H(+) = coproporphyrinogen I + 4 CO2 [RHEA:31239]

Sub-pathway: protoporphyrinogen-IX from coproporphyrinogen-III (O2 route)
Step 1 of 1: coproporphyrinogen oxidase (EC 1.3.3.3). Genes: Cpox (PASAMO_R12600, A0A852DIJ0)
  coproporphyrinogen III + O2 + 2 H(+) = protoporphyrinogen IX + 2 CO2 + 2 H2O [RHEA:18257]

Not placed at a step:
Other members. Genes: Hmbs (PASAMO_R07560, A0A852CXT8)
